L-serine biosynthesis in Algibacter pectinivorans

Class: Amino-acid biosynthesis. Proteins placed by automatic annotation (unreviewed entries).

Sub-pathway: L-serine from 3-phospho-D-glycerate
Step 2 of 3: phosphoserine transaminase (EC 2.6.1.52). Genes: serC (SAMN04487987_11170, A0A1I1RU49)
  O-phospho-L-serine + 2-oxoglutarate = 3-phosphooxypyruvate + L-glutamate [RHEA:14329]
  4-(phosphooxy)-L-threonine + 2-oxoglutarate = (R)-3-hydroxy-2-oxo-4-phosphooxybutanoate + L-glutamate [RHEA:16573]
